Organism: Gordonia alkanivorans CGMCC 6845. Proteins placed by automatic annotation (unreviewed entries).

Member: phosphatidylglycerol--prolipoprotein diacylglyceryl transferase (EC 2.5.1.145). Genes: lgt (V525_12300, W9DJI3)
  L-cysteinyl-[prolipoprotein] + a 1,2-diacyl-sn-glycero-3-phospho-(1'-sn-glycerol) = an S-1,2-diacyl-sn-glyceryl-L-cysteinyl-[prolipoprotein] + sn-glycerol 1-phosphate + H(+) [RHEA:56712]

Pathway: lipoprotein biosynthesis (diacylglyceryl transfer) (protein modification) in Gordonia alkanivorans CGMCC 6845.
